RNA processing > pre-mRNA splicing > U1/U2/U4/U5-associated Sm accessory ribonucleoprotein complex > component Sm-E
Cucumis sativus L., MapMan bin assignment (PLAZA 5.0)

Identifier: 16.2.2.5
Parent bin: RNA processing > pre-mRNA splicing > U1/U2/U4/U5-associated Sm accessory ribonucleoprotein complex

Genes assigned to this bin (2):
- CsaV3_1G031190
- CsaV3_7G021700
